Pathway: Arginine and proline metabolism - Ruania halotolerans
KEGG pathway rhal00330
Organism: Ruania halotolerans (Prokaryotes > Bacteria > Actinomycetota > Ruania)
Genes are placed on KEGG's reference pathway by orthology. The organism may not use every step.
Class: Metabolism > Amino acid metabolism

[Proline biosynthesis, glutamate => proline (module M00015, complete in this genome)]
Step 1: L-Glutamate => L-Glutamyl 5-phosphate. ATP + L-Glutamate <=> ADP + L-Glutamyl 5-phosphate (R00239, EC 2.7.2.11). Catalysed by glutamate 5-kinase: proB (LQF10_07205).
Step 2: L-Glutamyl 5-phosphate => L-Glutamate 5-semialdehyde. L-Glutamate 5-semialdehyde + Orthophosphate + NADP+ <=> L-Glutamyl 5-phosphate + NADPH + H+ (R03313, EC 1.2.1.41). Catalysed by glutamate-5-semialdehyde dehydrogenase: LQF10_07225.
Step 3: L-Glutamate 5-semialdehyde <=> (S)-1-Pyrroline-5-carboxylate. L-Glutamate 5-semialdehyde <=> (S)-1-Pyrroline-5-carboxylate + H2O (R03314). Non-enzymatic.
Step 4: (S)-1-Pyrroline-5-carboxylate <=> L-Proline. L-Proline + NADP+ <=> (S)-1-Pyrroline-5-carboxylate + NADPH + H+ (R01251, EC 1.5.1.2). Catalysed by pyrroline-5-carboxylate reductase: proC (LQF10_15585).

[Proline degradation, proline => glutamate (module M00970, complete in this genome)]
Step 1: L-Proline => (S)-1-Pyrroline-5-carboxylate. L-Proline + Quinone <=> (S)-1-Pyrroline-5-carboxylate + Hydroquinone (R01253, EC 1.5.5.2). Catalysed by RHH-type transcriptional regulator, proline utilization regulon repressor / proline dehydrogenase / delta 1-pyrroline-5-carboxylate dehydrogenase: LQF10_13950, LQF10_18410.
Step 2: (S)-1-Pyrroline-5-carboxylate <=> L-Glutamate 5-semialdehyde. L-Glutamate 5-semialdehyde <=> (S)-1-Pyrroline-5-carboxylate + H2O (R03314). Non-enzymatic.
Step 3: L-Glutamate 5-semialdehyde => L-Glutamate. L-Glutamate 5-semialdehyde + NADP+ + H2O <=> L-Glutamate + NADPH + H+ (R13148, EC 1.2.1.88). Catalysed by RHH-type transcriptional regulator, proline utilization regulon repressor / proline dehydrogenase / delta 1-pyrroline-5-carboxylate dehydrogenase: LQF10_13950, LQF10_18410.

[Proline metabolism (module M00972, partly present)]
Step 1: L-Ornithine <=> L-Glutamate 5-semialdehyde. L-Ornithine + 2-Oxoglutarate <=> L-Glutamate 5-semialdehyde + L-Glutamate (R00667, EC 2.6.1.13). Catalysed by ornithine--oxo-acid transaminase: rocD (LQF10_04080).
Step 2: L-Glutamate 5-semialdehyde <=> (S)-1-Pyrroline-5-carboxylate. L-Glutamate 5-semialdehyde <=> (S)-1-Pyrroline-5-carboxylate + H2O (R03314). Non-enzymatic.
Step 3: (S)-1-Pyrroline-5-carboxylate <=> L-Proline. L-Proline + NAD+ <=> (S)-1-Pyrroline-5-carboxylate + NADH + H+ (R01248, EC 1.5.1.2). Catalysed by pyrroline-5-carboxylate reductase: proC. Alternatively: Reaction R01251 (proC), as in step 4 of module M00015.
Step 4: L-Proline => (S)-1-Pyrroline-5-carboxylate. Reaction R01253 (LQF10_13950, LQF10_18410), as in step 1 of module M00970.

[Further reactions]
N4-Acetylaminobutanal => 4-Acetamidobutanoate. N4-Acetylaminobutanal + NAD+ + H2O <=> 4-Acetamidobutanoate + NADH + H+ (R05050, EC 1.2.1.3). Catalysed by aldehyde dehydrogenase (NAD+): LQF10_14295.
4-Guanidinobutanamide => 4-Guanidinobutanoate. 4-Guanidinobutanamide + H2O <=> 4-Guanidinobutanoate + Ammonia (R03180, EC 3.5.1.4). Catalysed by amidase: LQF10_02690, LQF10_16895.
4-Aminobutyraldehyde => 4-Aminobutanoate. 4-Aminobutyraldehyde + NADP+ + H2O <=> 4-Aminobutanoate + NADPH + H+ (R01986, EC 1.2.1.3). Catalysed by aldehyde dehydrogenase (NAD+): LQF10_14295.
4-Aminobutyraldehyde => 4-Aminobutanoate. 4-Aminobutyraldehyde + NAD+ + H2O <=> 4-Aminobutanoate + NADH + H+ (R02549, EC 1.2.1.3). Catalysed by aldehyde dehydrogenase (NAD+): LQF10_14295.
Creatinine <=> Creatine. Creatinine + H2O <=> Creatine (R01884, EC 3.5.2.10). Catalysed by creatinine amidohydrolase: LQF10_02740.
Creatinine => N-Methylhydantoin. Creatinine + H2O <=> N-Methylhydantoin + Ammonia (R02922, EC 3.5.4.21). Catalysed by cytosine/creatinine deaminase: LQF10_02715; cytosine/creatinine deaminase: LQF10_16630.
L-Glutamate 5-semialdehyde => L-Glutamate. L-Glutamate 5-semialdehyde + NAD+ + H2O <=> L-Glutamate + NADH + H+ (R00245, EC 1.2.1.88). Catalysed by RHH-type transcriptional regulator, proline utilization regulon repressor / proline dehydrogenase / delta 1-pyrroline-5-carboxylate dehydrogenase: LQF10_13950, LQF10_18410.
(S)-1-Pyrroline-5-carboxylate => L-Glutamate. (S)-1-Pyrroline-5-carboxylate + NAD+ + 2 H2O <=> L-Glutamate + NADH + H+ (R00707, EC 1.2.1.88). Catalysed by RHH-type transcriptional regulator, proline utilization regulon repressor / proline dehydrogenase / delta 1-pyrroline-5-carboxylate dehydrogenase: LQF10_13950, LQF10_18410.
L-1-Pyrroline-3-hydroxy-5-carboxylate => Hydroxyproline. Hydroxyproline + NAD+ <=> L-1-Pyrroline-3-hydroxy-5-carboxylate + NADH + H+ (R03291, EC 1.5.1.2). Catalysed by pyrroline-5-carboxylate reductase: proC.
L-1-Pyrroline-3-hydroxy-5-carboxylate => Hydroxyproline. Hydroxyproline + NADP+ <=> L-1-Pyrroline-3-hydroxy-5-carboxylate + NADPH + H+ (R03293, EC 1.5.1.2). Catalysed by pyrroline-5-carboxylate reductase: proC.
L-4-Hydroxyglutamate semialdehyde => L-erythro-4-Hydroxyglutamate. L-erythro-4-Hydroxyglutamate + NADH + H+ <=> L-4-Hydroxyglutamate semialdehyde + NAD+ + H2O (R05051, EC 1.2.1.88). Catalysed by RHH-type transcriptional regulator, proline utilization regulon repressor / proline dehydrogenase / delta 1-pyrroline-5-carboxylate dehydrogenase: LQF10_13950, LQF10_18410.
L-1-Pyrroline-3-hydroxy-5-carboxylate => L-erythro-4-Hydroxyglutamate. L-1-Pyrroline-3-hydroxy-5-carboxylate + NAD+ + 2 H2O <=> L-erythro-4-Hydroxyglutamate + NADH + H+ (R04444, EC 1.2.1.88). Catalysed by RHH-type transcriptional regulator, proline utilization regulon repressor / proline dehydrogenase / delta 1-pyrroline-5-carboxylate dehydrogenase: LQF10_13950, LQF10_18410.
L-1-Pyrroline-3-hydroxy-5-carboxylate => L-erythro-4-Hydroxyglutamate. L-1-Pyrroline-3-hydroxy-5-carboxylate + NADP+ + 2 H2O <=> L-erythro-4-Hydroxyglutamate + NADPH + H+ (R04445, EC 1.2.1.88). Catalysed by RHH-type transcriptional regulator, proline utilization regulon repressor / proline dehydrogenase / delta 1-pyrroline-5-carboxylate dehydrogenase: LQF10_13950, LQF10_18410.
Peptide => L-Proline. Peptide + H2O <=> L-Proline + Peptide (R00135, EC 3.4.11.5). Catalysed by proline iminopeptidase: LQF10_09245, LQF10_18935.

[Modules complete in this genome]
Proline biosynthesis, glutamate => proline (M00015)
Proline degradation, proline => glutamate (M00970)
